Organism: Beta vulgaris subsp. vulgaris
Source: MapMan bin assignment (MapMan store resource 534)

Genes assigned to this bin (1):
- bv9_221490_ddmf

MapMan bin: Nucleotide metabolism > pyrimidines > catabolism > beta-ureidopropionase (PYD3)
Identifier: 6.2.4.5
Parent bin: Nucleotide metabolism > pyrimidines > catabolism
